Tyrosine metabolism in Bacteroides zoogleoformans
Subsystem of 28119.4 (emmamglass/ProbioticsAndWomensHealth), a genome-scale metabolic model of Bacteroides zoogleoformans. It holds 4 reactions and 2 genes.
The model file names no subsystems; reactions are grouped by the subsystem or pathway that their identifiers have in BiGG, VMH, KEGG or MetaCyc, so a group may be only a fragment of its pathway.
Gene identifiers with a prefix, such as bhf:C3V43_14370, appear to be sequence matches in KEGG and can belong to other species.

1. 3-Fumarylpyruvate Fumarylhydrolase (rxn00801_c), EC 3.7.1.-, 3.7.1.20, 3.7.1.5
   3-Fumarylpyruvate + H2O => Pyruvate + H+ + Fumarate  (cytosol)
   Genes: bhf:C3V43_14370

2. 3-Hydroxyphenylacetate,NADH:oxygen oxidoreductase (3-hydroxylating) (rxn02363_c), EC 1.14.13.3, 1.14.14.9
   3-Hydroxyphenylacetate + NADH + O2 + H+ => Homoprotocatechuate + H2O + NAD  (cytosol)
   Genes: psil:PMA3_18105

3. 4-Hydroxyphenylpyruvate:oxygen oxidoreductase (decarboxylating) (rxn00033_c), EC 1.2.3.13
   2 p-hydroxyphenylpyruvate + O2 => 2 4-Hydroxyphenylacetate + 2 CO2  (cytosol)

4. 4-hydroxyphenylacetate,NADH:oxygen oxidoreductase (3-hydroxylating) (rxn01945_c), EC 1.14.13.3, 1.14.14.9
   4-Hydroxyphenylacetate + NADH + O2 + H+ => Homoprotocatechuate + H2O + NAD  (cytosol)
   Genes: psil:PMA3_18105